# Protein homeostasis > protein quality control > ribosome-associated chaperone activities > co-chaperone (ZRF)

Organism: Oryza sativa ssp. japonica
Source: MapMan bin assignment (PLAZA 5.0)

Genes assigned to this bin (1):
- LOC9268633 (uncharacterized LOC9268633)

Identifier: 19.1.2.3
Parent bin: Protein homeostasis > protein quality control > ribosome-associated chaperone activities
